One subsystem of AGORA2 Pseudomonas psychrophila RGCB 166, a genome-scale metabolic model of Pseudomonas psychrophila RGCB 166, version 2.01: 3 reactions and 10 genes.
Reactions are grouped by the subsystem they have in other AGORA2 strains.

- 2 proton + 2 superoxide => Hydrogen peroxide + O2 in the cytoplasm. Superoxide Dismutase (EC 1.15.1.1), encoded by TU76_RS06575 or TU76_RS03020.
- Hydrogen peroxide + Reduced thioredoxin => 2 Water + Oxidized thioredoxin in the cytoplasm. hydrogen peroxide reductase (thioredoxin) (EC 1.11.1.7), encoded by TU76_RS20270 or TU76_RS20690 or TU76_RS19715 or TU76_RS18260.
- 2 Hydrogen peroxide => 2 Water + O2 in the cytoplasm. Hydrogen-Peroxide:Hydrogen-Peroxide Oxidoreductase Ec:1.11.1.6, encoded by TU76_RS05170 or TU76_RS05815 or TU76_RS00490 or TU76_RS23465.

Genes: TU76_RS06575, TU76_RS03020, TU76_RS20270, TU76_RS20690, TU76_RS19715, TU76_RS18260, TU76_RS05170, TU76_RS05815, TU76_RS00490, TU76_RS23465

Subsystem: ROS detoxification